Gut microbiome atlas model msp_0239: Drug metabolism - other enzymes
Organism: Sutterellaceae bacterium 4NBBH2 (metagenomic species pangenome msp_0239)
9 reactions.
The model file names no subsystems; reactions are grouped by the subsystem or pathway that their identifiers have in BiGG, VMH, KEGG or MetaCyc, so a group may be only a fragment of its pathway.

1. 5'-deoxy-5-fluorocytidine aminohydrolase, EC 3.5.4.5
   NH3 + Doxifluridine => H2O + H+ + 5'-Deoxy-5-fluorocytidine  (cytosol)

2. 5,6-dihydro-5-fluorouracil amidohydrolase, EC 3.5.2.2
   H2O + 5-Fluorodihydrouracil => H+ + 2-Fluoro-3-ureidopropionic acid  (cytosol)

3. 5-fluorouridine:phosphate alpha-D-ribosyltransferase, EC 2.4.2.3
   Ribose 1-phosphate + 5-FU <=> Phosphate + H+ + 5-Fluorouridine  (cytosol)

4. ATP:5-fluorouridine 5'-phosphotransferase, EC 2.7.1.48
   ATP + 5-Fluorouridine <=> ADP + 5-Fluorouridine monophosphate  (cytosol)

5. 5-fluorouridine monophosphate:diphosphate, EC 2.4.2.10
   PRPP + 5-FU => PPi + 5-Fluorouridine monophosphate  (cytosol)

6. ATP:5-fluorodeoxyuridine 5'-phosphotransferase, EC 2.7.1.21
   ATP + Floxuridine => ADP + 5-Fluorodeoxyuridine monophosphate  (cytosol)

7. 6-thioinosine 5'-monophosphate:NAD+ oxidoreductase, EC 1.1.1.205
   H2O + NAD + 6-Thioinosine 5'-monophosphate <=> NADH + H+ + 6-Thioxanthine 5'-monophosphate  (cytosol)

8. 6-thioxanthine 5'-monophosphate:L-glutamine amido-ligase, EC 6.3.5.2
   PPi + AMP + L-Glutamate + H+ + 6-Thioguanosine monophosphate => H2O + ATP + L-Glutamine + 6-Thioxanthine 5'-monophosphate  (cytosol)

9. SN38 glucuronide glucuronosohydrolase, EC 3.2.1.31
   H2O + SN-38G => Glucuronate + SN-38  (cytosol)